Tricarboxylic acid cycle in Achromobacter pulmonis

Class: Carbohydrate metabolism. Proteins placed by automatic annotation (unreviewed entries).

Sub-pathway: isocitrate from oxaloacetate
Step 1 of 2: citrate synthase (unknown stereospecificity) (EC 2.3.3.16); citrate (Si)-synthase (EC 2.3.3.1). Genes: gltA (C1I89_21020, A0A2N8KFR0), gltA (LMG26788_02083, A0A6S7CQ22)
  oxaloacetate + acetyl-CoA + H2O = citrate + CoA + H(+) [RHEA:16845]
Step 1 of 2: citrate synthase (unknown stereospecificity) (EC 2.3.3.16); citrate (Si)-synthase (EC 2.3.3.1); 2-methylcitrate synthase (EC 2.3.3.5). Genes: C1I89_20975 (A0A2N8KFQ6), prpC (LMG26788_02074, A0A6S7DKS3)
  oxaloacetate + acetyl-CoA + H2O = citrate + CoA + H(+) [RHEA:16845]
  propanoyl-CoA + oxaloacetate + H2O = (2S,3S)-2-methylcitrate + CoA + H(+) [RHEA:23780]
Step 2 of 2: aconitate hydratase (EC 4.2.1.3). Genes: acnA (C1I89_09040, A0A2N8KLP5), acnA (LMG26788_04003, A0A6S7E4K0)
  citrate = D-threo-isocitrate [RHEA:10336]
Step 2 of 2: aconitate hydratase (EC 4.2.1.3); 2-methylisocitrate dehydratase (EC 4.2.1.99). Genes: acnB (C1I89_08975, A0A2N8KLM3), acnB (LMG26788_05177, A0A6S7EM17)
  citrate = D-threo-isocitrate [RHEA:10336]
  (2S,3R)-3-hydroxybutane-1,2,3-tricarboxylate = 2-methyl-cis-aconitate + H2O [RHEA:17941]

Sub-pathway: succinate from succinyl-CoA (ligase route)
Step 1 of 1: succinate--CoA ligase (ADP-forming) (EC 6.2.1.5); succinate--CoA ligase (GDP-forming) (EC 6.2.1.4). Genes: sucC (C1I89_22845, A0A2N8KDX5), sucD (C1I89_22840, A0A2N8KDX6), sucD (LMG26788_02346, A0A6S7DMK3), sucC (LMG26788_02345, A0A6S7DU60)
  succinate + ATP + CoA = succinyl-CoA + ADP + phosphate [RHEA:17661]
  GTP + succinate + CoA = succinyl-CoA + GDP + phosphate [RHEA:22120]

Sub-pathway: fumarate from succinate (eukaryal route)
Step 1 of 1: succinate dehydrogenase (EC 1.3.5.1). Genes: C1I89_21005 (A0A2N8KFR5), sdhA (LMG26788_02080, A0A6S7CY29)
  a quinone + succinate = fumarate + a quinol [RHEA:40523]

Sub-pathway: (S)-malate from fumarate
Step 1 of 1: fumarate hydratase (EC 4.2.1.2). Genes: fumC (C1I89_27265, A0A2N8KB75), fumC (LMG26788_02739, A0A6S7CY84)
  (S)-malate = fumarate + H2O [RHEA:12460]

Not placed at a step:
Other members. Genes: sdhD (C1I89_21000, A0A2N8KFS5), C1I89_13335 (A0A2N8KJ33), citA (LMG26788_00163, A0A6S7C7V3), LMG26788_03455 (A0A6S7DA10), sdhD (LMG26788_02079, A0A6S7DKU6)
